MapMan bin: RNA processing > pre-mRNA splicing > U2-type-intron-specific major spliceosome > U4/U6 small nuclear ribonucleoprotein particle (snRNP)
Species: Tarenaya hassleriana
Database: MapMan bin assignment (PLAZA 5.0)
Identifier: 16.2.1.3
Parent bin: RNA processing > pre-mRNA splicing > U2-type-intron-specific major spliceosome
Child terms with annotated genes: RNA processing > pre-mRNA splicing > U2-type-intron-specific major spliceosome > U4/U6 small nuclear ribonucleoprotein particle (snRNP) > protein factor (PRPF3) (1); RNA processing > pre-mRNA splicing > U2-type-intron-specific major spliceosome > U4/U6 small nuclear ribonucleoprotein particle (snRNP) > protein factor (PRPF4) (1); RNA processing > pre-mRNA splicing > U2-type-intron-specific major spliceosome > U4/U6 small nuclear ribonucleoprotein particle (snRNP) > protein factor (PRPF31) (2); RNA processing > pre-mRNA splicing > U2-type-intron-specific major spliceosome > U4/U6 small nuclear ribonucleoprotein particle (snRNP) > protein factor (NHP2L1/SNU13) (5)

RNA processing > pre-mRNA splicing > U2-type-intron-specific major spliceosome > U4/U6 small nuclear ribonucleoprotein particle (snRNP) > protein factor (PRPF3) (1):
THA.LOC104827309

RNA processing > pre-mRNA splicing > U2-type-intron-specific major spliceosome > U4/U6 small nuclear ribonucleoprotein particle (snRNP) > protein factor (PRPF4) (1):
- THA.LOC104824426

RNA processing > pre-mRNA splicing > U2-type-intron-specific major spliceosome > U4/U6 small nuclear ribonucleoprotein particle (snRNP) > protein factor (PRPF31) (2):
- THA.LOC104812782
- THA.LOC104816751

RNA processing > pre-mRNA splicing > U2-type-intron-specific major spliceosome > U4/U6 small nuclear ribonucleoprotein particle (snRNP) > protein factor (NHP2L1/SNU13) (5):
THA.LOC104799743, THA.LOC104811033, THA.LOC104813898, THA.LOC104815102, THA.LOC104818364
